A KEGG organism pathway
Organism: Anabaenopsis elenkinii (Prokaryotes > Bacteria > Cyanobacteriota > Anabaenopsis)
The steps and any description are KEGG's general ones. This genome's genes are matched to them by orthology.

Genes
- IM676_00460: 16S ribosomal RNA [K01977]
- IM676_00455: 23S ribosomal RNA [K01980]
- IM676_07475: 23S ribosomal RNA [K01980]
- IM676_07625: 23S ribosomal RNA [K01980]
- IM676_08670: 23S ribosomal RNA [K01980]
- rrf (IM676_00450): 5S ribosomal RNA [K01985]
- rrf (IM676_07470): 5S ribosomal RNA [K01985]
- rrf (IM676_07620): 5S ribosomal RNA [K01985]
- rrf (IM676_08675): 5S ribosomal RNA [K01985]
- IM676_08700: 30S ribosomal protein S1 [K02945]
- IM676_16760: 30S ribosomal protein S1 [K02945]
- rpsB (IM676_04310): 30S ribosomal protein S2 [K02967]
- rpsC (IM676_06475): 30S ribosomal protein S3 [K02982]
- rpsD (IM676_02730): 30S ribosomal protein S4 [K02986]
- rpsD (IM676_05680): 30S ribosomal protein S4 [K02986]
- rpsE (IM676_06425): 30S ribosomal protein S5 [K02988]
- IM676_04255: 30S ribosomal protein S6 [K02990]
- rpsG (IM676_08470): 30S ribosomal protein S7 [K02992]
- rpsH (IM676_06440): 30S ribosomal protein S8 [K02994]
- rpsI (IM676_06365): 30S ribosomal protein S9 [K02996]
- rpsJ (IM676_08485): 30S ribosomal protein S10 [K02946]
- rpsK (IM676_06390): 30S ribosomal protein S11 [K02948]
- IM676_08460: 30S ribosomal protein S12 [K02950]
- rpsM (IM676_06395): 30S ribosomal protein S13 [K02952]
- rpsN (IM676_12270): 30S ribosomal protein S14 [K02954]
- rpsO (IM676_01735): 30S ribosomal protein S15 [K02956]
- rpsP (IM676_11895): 30S ribosomal protein S16 [K02959]
- rpsQ (IM676_06460): 30S ribosomal protein S17 [K02961]
- IM676_01605: 30S ribosomal protein S18 [K02963]
- rpsS (IM676_06485): 30S ribosomal protein S19 [K02965]
- IM676_08000: 30S ribosomal protein S20 [K02968]
- IM676_03720: 30S ribosomal protein S21 [K02970]
- IM676_05620: 30S ribosomal protein S21 [K02970]
- IM676_00115: 30S ribosomal protein PSRP-3 [K19032]
- rplA (IM676_08055): 50S ribosomal protein L1 [K02863]
- rplB (IM676_06490): 50S ribosomal protein L2 [K02886]
- IM676_06505: 50S ribosomal protein L3 [K02906]
- rplD (IM676_06500): 50S ribosomal protein L4 [K02926]
- rplE (IM676_06445): 50S ribosomal protein L5 [K02931]
- rplF (IM676_06435): 50S ribosomal protein L6 [K02933]
- rplI (IM676_01200): 50S ribosomal protein L9 [K02939]
- IM676_08050: 50S ribosomal protein L10 [K02864]
- rplK (IM676_08060): 50S ribosomal protein L11 [K02867]
- rplL (IM676_08045): 50S ribosomal protein L7/L12 [K02935]
- rplM (IM676_06370): 50S ribosomal protein L13 [K02871]
- rplN (IM676_06455): 50S ribosomal protein L14 [K02874]
- IM676_06420: 50S ribosomal protein L15 [K02876]
- rplP (IM676_06470): 50S ribosomal protein L16 [K02878]
- rplQ (IM676_06380): 50S ribosomal protein L17 [K02879]
- IM676_06430: 50S ribosomal protein L18 [K02881]
- rplS (IM676_08080): 50S ribosomal protein L19 [K02884]
- rplT (IM676_07440): 50S ribosomal protein L20 [K02887]
- rplU (IM676_05850): 50S ribosomal protein L21 [K02888]
- rplV (IM676_06480): 50S ribosomal protein L22 [K02890]
- IM676_06495: 50S ribosomal protein L23 [K02892]
- IM676_06450: 50S ribosomal protein L24 [K02895]
- rplY (IM676_06730): 50S ribosomal protein L25 [K02897]
- rpmA (IM676_05855): 50S ribosomal protein L27 [K02899]
- IM676_04840: 50S ribosomal protein L28 [K02902]
- IM676_06465: 50S ribosomal protein L29 [K02904]
- rpmE (IM676_06360): 50S ribosomal protein L31 [K02909]
- IM676_08770: 50S ribosomal protein L32 [K02911]
- rpmG (IM676_01610): 50S ribosomal protein L33 [K02913]
- rpmH (IM676_01920): 50S ribosomal protein L34 [K02914]
- rpmI (IM676_07435): 50S ribosomal protein L35 [K02916]
- rpmJ (IM676_06400): 50S ribosomal protein L36 [K02919]

Name of this pathway: Ribosome - Anabaenopsis elenkinii
KEGG pathway aee03010
Class: Genetic Information Processing > Translation
